# Photosynthesis > photophosphorylation > photosystem II > assembly > stabilizing factor (Psb33)

Organism: Glycine max
Source: MapMan bin assignment (PLAZA 5.0)

Genes assigned to this bin (1):
- LOC100791021 (Rieske (2Fe-2S) domain-containing protein)

Identifier: 1.1.1.3.13
Parent bin: Photosynthesis > photophosphorylation > photosystem II > assembly
